Glycine biosynthesis in Kriegella aquimaris

Class: Amino-acid biosynthesis. Proteins placed by automatic annotation (unreviewed entries).

Sub-pathway: glycine from L-serine
Step 1 of 1: glycine hydroxymethyltransferase (EC 2.1.2.1). Genes: glyA (SAMN04488514_101822, A0A1G9K374)
  (6R)-5,10-methylene-5,6,7,8-tetrahydrofolate + glycine + H2O = (6S)-5,6,7,8-tetrahydrofolate + L-serine [RHEA:15481]
